# Protein processing in endoplasmic reticulum - Chryseobacterium bernardetii
KEGG pathway cben04141
Organism: Chryseobacterium bernardetii (Prokaryotes > Bacteria > Bacteroidota > Chryseobacterium)
The steps and any description are KEGG's general ones. This genome's genes are matched to them by orthology.
Class: Genetic Information Processing > Folding, sorting and degradation

The endoplasmic reticulum (ER) is a subcellular organelle where proteins are folded with the help of lumenal chaperones. Newly synthesized peptides enter the ER via the sec61 pore and are glycosylated. Correctly folded proteins are packaged into transport vesicles that shuttle them to the Golgi complex. Misfolded proteins are retained within the ER lumen in complex with molecular chaperones. Proteins that are terminally misfolded bind to BiP and are directed toward degradation through the proteasome in a process called ER-associated degradation (ERAD). Accumulation of misfolded proteins in the ER causes ER stress and activates a signaling pathway called the unfolded protein response (UPR). In certain severe situations, however, the protective mechanisms activated by the UPR are not sufficient to restore normal ER function and cells die by apoptosis.

## Genes
htpG (EG339_01775): molecular chaperone HtpG [K04079]
EG339_17050: Hsp20/alpha crystallin family protein [K13993]
EG339_22255: Hsp20/alpha crystallin family protein [K13993]
